Pyridoxal 5'-phosphate salvage in Pseudoalteromonas caenipelagi

Class: Cofactor metabolism. Proteins placed by automatic annotation (unreviewed entries).

Sub-pathway: pyridoxal 5'-phosphate from pyridoxine 5'-phosphate
Step 1 of 1: pyridoxal 5'-phosphate synthase (EC 1.4.3.5). Genes: pdxH (HG263_13485, A0A849VGA8)
  pyridoxine 5'-phosphate + O2 = pyridoxal 5'-phosphate + H2O2 [RHEA:15149]
  pyridoxamine 5'-phosphate + O2 + H2O = pyridoxal 5'-phosphate + H2O2 + NH4(+) [RHEA:15817]
